Organism: Rattus norvegicus (translated from human by orthology)
Evidence: text mining, prediction, high-throughput screens or automatic expansion of pathway diagrams; not curated as such by hand

Text-mined or predicted regulation:
- Nr1h3 induces transcription of [this gene product] [ExTRI; PMID 24231105]
- Transcription factors without a cited paper, each regulates transcription of [this gene product]: A0A8I5ZMQ8, Foxa1, Hnf4a [PAZAR, DoRothEA confidence D]; Prdm14 [HOCOMOCO, PAZAR, DoRothEA confidence C]

Target: Ttpa
Identifier: P41034
Protein name: Alpha-tocopherol transfer protein